Glycine, serine and threonine metabolism - Corynebacterium fournieri
KEGG pathway cfou00260
Organism: Corynebacterium fournieri (Prokaryotes > Bacteria > Actinomycetota > Corynebacterium)
Genes are placed on KEGG's reference pathway by orthology. The organism may not use every step.
Class: Metabolism > Amino acid metabolism

Threonine biosynthesis, aspartate => homoserine => threonine (module M00018, complete in this genome):
1) L-Aspartate => 4-Phospho-L-aspartate. ATP + L-Aspartate <=> ADP + 4-Phospho-L-aspartate (R00480, EC 2.7.2.4). Catalysed by aspartate kinase: lysC (CFOUR_00675).
2) 4-Phospho-L-aspartate => L-Aspartate 4-semialdehyde. L-Aspartate 4-semialdehyde + Orthophosphate + NADP+ <=> 4-Phospho-L-aspartate + NADPH + H+ (R02291, EC 1.2.1.11). Catalysed by aspartate-semialdehyde dehydrogenase: asd (CFOUR_00680).
3) L-Aspartate 4-semialdehyde <=> L-Homoserine. L-Homoserine + NAD+ <=> L-Aspartate 4-semialdehyde + NADH + H+ (R01773, EC 1.1.1.3). Catalysed by homoserine dehydrogenase: hom (CFOUR_04625). Alternatively: L-Homoserine + NADP+ <=> L-Aspartate 4-semialdehyde + NADPH + H+ (R01775, EC 1.1.1.3). Catalysed by homoserine dehydrogenase: hom.
4) L-Homoserine => O-Phospho-L-homoserine. ATP + L-Homoserine <=> ADP + O-Phospho-L-homoserine (R01771, EC 2.7.1.39). Catalysed by homoserine kinase: thrB (CFOUR_04630).
5) O-Phospho-L-homoserine => L-Threonine. O-Phospho-L-homoserine + H2O <=> L-Threonine + Orthophosphate (R01466, EC 4.2.3.1). Catalysed by threonine synthase: thrC (CFOUR_07850).

Glycine cleavage system (module M00621, complete in this genome):
1) Glycine + Lipoylprotein <=> [Protein]-S8-aminomethyldihydrolipoyllysine + CO2 (R03425, EC 1.4.4.2). Catalysed by glycine cleavage system P protein (glycine dehydrogenase): gcvP (CFOUR_07760).
2) [Protein]-S8-aminomethyldihydrolipoyllysine + Tetrahydrofolate <=> Dihydrolipoylprotein + 5,10-Methylenetetrahydrofolate + Ammonia (R04125, EC 2.1.2.10). Catalysed by glycine cleavage system T protein (aminomethyltransferase): gcvT (CFOUR_07765).
3) Dihydrolipoylprotein => Lipoylprotein. Dihydrolipoylprotein + NAD+ <=> Lipoylprotein + NADH + H+ (R03815, EC 1.8.1.4). Catalysed by dihydrolipoyl dehydrogenase: lpd (CFOUR_00970).
4) From the substrate of step 2: Glycine + Tetrahydrofolate => Ammonia + 5,10-Methylenetetrahydrofolate. Glycine + Tetrahydrofolate + NAD+ <=> 5,10-Methylenetetrahydrofolate + Ammonia + CO2 + NADH + H+ (R01221, EC 1.4.1.27). Catalysed by glycine cleavage system P protein (glycine dehydrogenase): gcvP; dihydrolipoyl dehydrogenase: lpd; glycine cleavage system T protein (aminomethyltransferase): gcvT; glycine cleavage system H protein: gcvH (CFOUR_07770).

Serine biosynthesis, glycerate-3P => serine (module M00020, partly present):
1) 3-Phospho-D-glycerate <=> 3-Phosphonooxypyruvate. 3-Phospho-D-glycerate + NAD+ <=> 3-Phosphonooxypyruvate + NADH + H+ (R01513, EC 1.1.1.95). Catalysed by D-3-phosphoglycerate dehydrogenase / 2-oxoglutarate reductase: serA (CFOUR_04990).
2) 3-Phosphonooxypyruvate <=> O-Phospho-L-serine. O-Phospho-L-serine + 2-Oxoglutarate <=> 3-Phosphonooxypyruvate + L-Glutamate (R04173, EC 2.6.1.52). Catalysed by phosphoserine aminotransferase: serC (CFOUR_03140).
3) O-Phospho-L-serine => L-Serine. Reaction R00582. No gene is listed for this step.

Further reactions:
* Glycine <=> L-Serine. 5,10-Methylenetetrahydrofolate + Glycine + H2O <=> Tetrahydrofolate + L-Serine (R00945, EC 2.1.2.1). Catalysed by glycine hydroxymethyltransferase: glyA1 (CFOUR_03960).
* L-Serine => Pyruvate. L-Serine <=> Pyruvate + Ammonia (R00220, EC 4.3.1.17, 4.3.1.19). Catalysed by L-serine dehydratase: sdaB (CFOUR_06345); threonine dehydratase: ilvA (CFOUR_07435).
* L-Threonine => 2-Oxobutanoate. L-Threonine <=> 2-Oxobutanoate + Ammonia (R00996, EC 4.3.1.19). Catalysed by threonine dehydratase: ilvA.
* L-Serine => L-Tryptophan. L-Serine + Indoleglycerol phosphate <=> L-Tryptophan + D-Glyceraldehyde 3-phosphate + H2O (R02722, EC 4.2.1.20). Catalysed by tryptophan synthase alpha chain: trpA (CFOUR_11230); tryptophan synthase beta chain: trpB (CFOUR_11225).
* D-Glycerate => 2-Phospho-D-glycerate. D-Glycerate + ATP <=> 2-Phospho-D-glycerate + ADP (R08572, EC 2.7.1.165). Catalysed by glycerate 2-kinase: garK (CFOUR_07270).
* 2-Phospho-D-glycerate <=> 3-Phospho-D-glycerate (R01518, EC 5.4.2.11). Catalysed by 2,3-bisphosphoglycerate-dependent phosphoglycerate mutase: gpmA (CFOUR_01065).

Modules complete in this genome:
* Threonine biosynthesis, aspartate => homoserine => threonine (M00018)
* Glycine cleavage system (M00621)
